A KEGG organism pathway
Organism: Flavobacterium arcticum (Prokaryotes > Bacteria > Bacteroidota > Flavobacterium)
Projected from a reference pathway through KEGG orthologs, so not all of it need apply to this organism.

[Reaction sequence 1]
1. Acetyl-[acyl-carrier protein] + Malonyl-[acyl-carrier protein] => Acetoacetyl-[acp]. Acetyl-[acyl-carrier protein] + Malonyl-[acyl-carrier protein] <=> Acetoacetyl-[acp] + CO2 + Acyl-carrier protein (R04355, EC 2.3.1.179). Catalysed by 3-oxoacyl-[acyl-carrier-protein] synthase II: fabF (DVK85_06975).
2. Acetoacetyl-[acp] <=> (3R)-3-Hydroxybutanoyl-[acyl-carrier protein]. (3R)-3-Hydroxybutanoyl-[acyl-carrier protein] + NADP+ <=> Acetoacetyl-[acp] + NADPH + H+ (R04533, EC 1.1.1.100). Catalysed by 3-oxoacyl-[acyl-carrier protein] reductase: DVK85_12260, fabG (DVK85_09645).
3. (3R)-3-Hydroxybutanoyl-[acyl-carrier protein] <=> But-2-enoyl-[acyl-carrier protein]. (3R)-3-Hydroxybutanoyl-[acyl-carrier protein] <=> But-2-enoyl-[acyl-carrier protein] + H2O (R04428, EC 4.2.1.59). Catalysed by UDP-3-O-[3-hydroxymyristoyl] N-acetylglucosamine deacetylase / 3-hydroxyacyl-[acyl-carrier-protein] dehydratase: DVK85_10290.
4. But-2-enoyl-[acyl-carrier protein] <=> Butyryl-[acp]. Butyryl-[acp] + NAD+ <=> But-2-enoyl-[acyl-carrier protein] + NADH + H+ (R04429, EC 1.3.1.9). Catalysed by enoyl-[acyl-carrier protein] reductase I: DVK85_08855; enoyl-[acyl-carrier protein] reductase / trans-2-enoyl-CoA reductase (NAD+): DVK85_08850; enoyl-[acyl-carrier protein] reductase II: DVK85_10120. Alternatively: Butyryl-[acp] + NADP+ <=> But-2-enoyl-[acyl-carrier protein] + NADPH + H+ (R04430, EC 1.3.1.10). Catalysed by enoyl-[acyl-carrier protein] reductase I: DVK85_08855.
5. Butyryl-[acp] + Malonyl-[acyl-carrier protein] => 3-Oxohexanoyl-[acp]. Butyryl-[acp] + Malonyl-[acyl-carrier protein] <=> 3-Oxohexanoyl-[acp] + CO2 + Acyl-carrier protein (R04952, EC 2.3.1.179). Catalysed by 3-oxoacyl-[acyl-carrier-protein] synthase II: fabF.
6. 3-Oxohexanoyl-[acp] <=> (3R)-3-Hydroxyhexanoyl-[acyl-carrier protein]. (3R)-3-Hydroxyhexanoyl-[acyl-carrier protein] + NADP+ <=> 3-Oxohexanoyl-[acp] + NADPH + H+ (R04953, EC 1.1.1.100). Catalysed by 3-oxoacyl-[acyl-carrier protein] reductase: DVK85_12260, fabG.
7. (3R)-3-Hydroxyhexanoyl-[acyl-carrier protein] <=> trans-Hex-2-enoyl-[acp]. (3R)-3-Hydroxyhexanoyl-[acyl-carrier protein] <=> trans-Hex-2-enoyl-[acp] + H2O (R04954, EC 4.2.1.59). Catalysed by UDP-3-O-[3-hydroxymyristoyl] N-acetylglucosamine deacetylase / 3-hydroxyacyl-[acyl-carrier-protein] dehydratase: DVK85_10290.
8. trans-Hex-2-enoyl-[acp] <=> Hexanoyl-[acp]. Hexanoyl-[acp] + NAD+ <=> trans-Hex-2-enoyl-[acp] + NADH + H+ (R04955, EC 1.3.1.9). Catalysed by enoyl-[acyl-carrier protein] reductase I: DVK85_08855; enoyl-[acyl-carrier protein] reductase / trans-2-enoyl-CoA reductase (NAD+): DVK85_08850; enoyl-[acyl-carrier protein] reductase II: DVK85_10120. Alternatively: Hexanoyl-[acp] + NADP+ <=> trans-Hex-2-enoyl-[acp] + NADPH + H+ (R04956, EC 1.3.1.10). Catalysed by enoyl-[acyl-carrier protein] reductase I: DVK85_08855.
9. Hexanoyl-[acp] + Malonyl-[acyl-carrier protein] => 3-Oxooctanoyl-[acp]. Hexanoyl-[acp] + Malonyl-[acyl-carrier protein] <=> 3-Oxooctanoyl-[acp] + CO2 + Acyl-carrier protein (R04957, EC 2.3.1.179). Catalysed by 3-oxoacyl-[acyl-carrier-protein] synthase II: fabF.
10. 3-Oxooctanoyl-[acp] <=> (3R)-3-Hydroxyoctanoyl-[acyl-carrier protein]. (3R)-3-Hydroxyoctanoyl-[acyl-carrier protein] + NADP+ <=> 3-Oxooctanoyl-[acp] + NADPH + H+ (R04536, EC 1.1.1.100). Catalysed by 3-oxoacyl-[acyl-carrier protein] reductase: DVK85_12260, fabG.
11. (3R)-3-Hydroxyoctanoyl-[acyl-carrier protein] <=> trans-Oct-2-enoyl-[acp]. (3R)-3-Hydroxyoctanoyl-[acyl-carrier protein] <=> trans-Oct-2-enoyl-[acp] + H2O (R04537, EC 4.2.1.59). Catalysed by UDP-3-O-[3-hydroxymyristoyl] N-acetylglucosamine deacetylase / 3-hydroxyacyl-[acyl-carrier-protein] dehydratase: DVK85_10290.
12. trans-Oct-2-enoyl-[acp] <=> Octanoyl-[acp]. Octanoyl-[acp] + NAD+ <=> trans-Oct-2-enoyl-[acp] + NADH + H+ (R04958, EC 1.3.1.9). Catalysed by enoyl-[acyl-carrier protein] reductase I: DVK85_08855; enoyl-[acyl-carrier protein] reductase / trans-2-enoyl-CoA reductase (NAD+): DVK85_08850; enoyl-[acyl-carrier protein] reductase II: DVK85_10120. Alternatively: Octanoyl-[acp] + NADP+ <=> trans-Oct-2-enoyl-[acp] + NADPH + H+ (R04959, EC 1.3.1.10). Catalysed by enoyl-[acyl-carrier protein] reductase I: DVK85_08855.
13. Octanoyl-[acp] + Malonyl-[acyl-carrier protein] => 3-Oxodecanoyl-[acp]. Octanoyl-[acp] + Malonyl-[acyl-carrier protein] <=> 3-Oxodecanoyl-[acp] + CO2 + Acyl-carrier protein (R04960, EC 2.3.1.179). Catalysed by 3-oxoacyl-[acyl-carrier-protein] synthase II: fabF.
14. 3-Oxodecanoyl-[acp] <=> (3R)-3-Hydroxydecanoyl-[acyl-carrier protein]. (3R)-3-Hydroxydecanoyl-[acyl-carrier protein] + NADP+ <=> 3-Oxodecanoyl-[acp] + NADPH (R04534, EC 1.1.1.100). Catalysed by 3-oxoacyl-[acyl-carrier protein] reductase: DVK85_12260, fabG.
15. (3R)-3-Hydroxydecanoyl-[acyl-carrier protein] <=> trans-Dec-2-enoyl-[acp]. (3R)-3-Hydroxydecanoyl-[acyl-carrier protein] <=> trans-Dec-2-enoyl-[acp] + H2O (R04535, EC 4.2.1.59). Catalysed by UDP-3-O-[3-hydroxymyristoyl] N-acetylglucosamine deacetylase / 3-hydroxyacyl-[acyl-carrier-protein] dehydratase: DVK85_10290.
16. trans-Dec-2-enoyl-[acp] <=> Decanoyl-[acp]. Decanoyl-[acp] + NAD+ <=> trans-Dec-2-enoyl-[acp] + NADH + H+ (R04961, EC 1.3.1.9). Catalysed by enoyl-[acyl-carrier protein] reductase I: DVK85_08855; enoyl-[acyl-carrier protein] reductase / trans-2-enoyl-CoA reductase (NAD+): DVK85_08850; enoyl-[acyl-carrier protein] reductase II: DVK85_10120. Alternatively: Decanoyl-[acp] + NADP+ <=> trans-Dec-2-enoyl-[acp] + NADPH + H+ (R04962, EC 1.3.1.10). Catalysed by enoyl-[acyl-carrier protein] reductase I: DVK85_08855.
17. Decanoyl-[acp] + Malonyl-[acyl-carrier protein] => 3-Oxododecanoyl-[acp]. Decanoyl-[acp] + Malonyl-[acyl-carrier protein] <=> 3-Oxododecanoyl-[acp] + CO2 + Acyl-carrier protein (R04963, EC 2.3.1.179). Catalysed by 3-oxoacyl-[acyl-carrier-protein] synthase II: fabF.
18. 3-Oxododecanoyl-[acp] <=> (3R)-3-Hydroxydodecanoyl-[acyl-carrier protein]. (3R)-3-Hydroxydodecanoyl-[acyl-carrier protein] + NADP+ <=> 3-Oxododecanoyl-[acp] + NADPH + H+ (R04964, EC 1.1.1.100). Catalysed by 3-oxoacyl-[acyl-carrier protein] reductase: DVK85_12260, fabG.
19. (3R)-3-Hydroxydodecanoyl-[acyl-carrier protein] <=> trans-Dodec-2-enoyl-[acp]. (3R)-3-Hydroxydodecanoyl-[acyl-carrier protein] <=> trans-Dodec-2-enoyl-[acp] + H2O (R04965, EC 4.2.1.59). Catalysed by UDP-3-O-[3-hydroxymyristoyl] N-acetylglucosamine deacetylase / 3-hydroxyacyl-[acyl-carrier-protein] dehydratase: DVK85_10290.
20. trans-Dodec-2-enoyl-[acp] <=> Dodecanoyl-[acyl-carrier protein]. Dodecanoyl-[acyl-carrier protein] + NAD+ <=> trans-Dodec-2-enoyl-[acp] + NADH + H+ (R04724, EC 1.3.1.9). Catalysed by enoyl-[acyl-carrier protein] reductase I: DVK85_08855; enoyl-[acyl-carrier protein] reductase / trans-2-enoyl-CoA reductase (NAD+): DVK85_08850; enoyl-[acyl-carrier protein] reductase II: DVK85_10120. Alternatively: Dodecanoyl-[acyl-carrier protein] + NADP+ <=> trans-Dodec-2-enoyl-[acp] + NADPH + H+ (R04725, EC 1.3.1.10). Catalysed by enoyl-[acyl-carrier protein] reductase I: DVK85_08855.
21. Dodecanoyl-[acyl-carrier protein] + Malonyl-[acyl-carrier protein] => 3-Oxotetradecanoyl-[acp]. Dodecanoyl-[acyl-carrier protein] + Malonyl-[acyl-carrier protein] <=> 3-Oxotetradecanoyl-[acp] + CO2 + Acyl-carrier protein (R04726, EC 2.3.1.179). Catalysed by 3-oxoacyl-[acyl-carrier-protein] synthase II: fabF.
22. 3-Oxotetradecanoyl-[acp] <=> (3R)-3-Hydroxytetradecanoyl-[acyl-carrier protein]. (3R)-3-Hydroxytetradecanoyl-[acyl-carrier protein] + NADP+ <=> 3-Oxotetradecanoyl-[acp] + NADPH + H+ (R04566, EC 1.1.1.100). Catalysed by 3-oxoacyl-[acyl-carrier protein] reductase: DVK85_12260, fabG.
23. (3R)-3-Hydroxytetradecanoyl-[acyl-carrier protein] <=> trans-Tetradec-2-enoyl-[acp]. (3R)-3-Hydroxytetradecanoyl-[acyl-carrier protein] <=> trans-Tetradec-2-enoyl-[acp] + H2O (R04568, EC 4.2.1.59). Catalysed by UDP-3-O-[3-hydroxymyristoyl] N-acetylglucosamine deacetylase / 3-hydroxyacyl-[acyl-carrier-protein] dehydratase: DVK85_10290.
24. trans-Tetradec-2-enoyl-[acp] <=> Tetradecanoyl-[acp]. Tetradecanoyl-[acp] + NAD+ <=> trans-Tetradec-2-enoyl-[acp] + NADH + H+ (R04966, EC 1.3.1.9). Catalysed by enoyl-[acyl-carrier protein] reductase I: DVK85_08855; enoyl-[acyl-carrier protein] reductase / trans-2-enoyl-CoA reductase (NAD+): DVK85_08850; enoyl-[acyl-carrier protein] reductase II: DVK85_10120. Alternatively: Tetradecanoyl-[acp] + NADP+ <=> trans-Tetradec-2-enoyl-[acp] + NADPH + H+ (R04967, EC 1.3.1.10). Catalysed by enoyl-[acyl-carrier protein] reductase I: DVK85_08855.
25. Tetradecanoyl-[acp] + Malonyl-[acyl-carrier protein] => 3-Oxohexadecanoyl-[acp]. Tetradecanoyl-[acp] + Malonyl-[acyl-carrier protein] <=> 3-Oxohexadecanoyl-[acp] + CO2 + Acyl-carrier protein (R04968, EC 2.3.1.179). Catalysed by 3-oxoacyl-[acyl-carrier-protein] synthase II: fabF.
26. 3-Oxohexadecanoyl-[acp] <=> (3R)-3-Hydroxypalmitoyl-[acyl-carrier protein]. (3R)-3-Hydroxypalmitoyl-[acyl-carrier protein] + NADP+ <=> 3-Oxohexadecanoyl-[acp] + NADPH + H+ (R04543, EC 1.1.1.100). Catalysed by 3-oxoacyl-[acyl-carrier protein] reductase: DVK85_12260, fabG.
27. (3R)-3-Hydroxypalmitoyl-[acyl-carrier protein] <=> trans-Hexadec-2-enoyl-[acp]. (3R)-3-Hydroxypalmitoyl-[acyl-carrier protein] <=> trans-Hexadec-2-enoyl-[acp] + H2O (R04544, EC 4.2.1.59). Catalysed by UDP-3-O-[3-hydroxymyristoyl] N-acetylglucosamine deacetylase / 3-hydroxyacyl-[acyl-carrier-protein] dehydratase: DVK85_10290.
28. trans-Hexadec-2-enoyl-[acp] <=> Hexadecanoyl-[acp]. Hexadecanoyl-[acp] + NAD+ <=> trans-Hexadec-2-enoyl-[acp] + NADH + H+ (R04969, EC 1.3.1.9). Catalysed by enoyl-[acyl-carrier protein] reductase I: DVK85_08855; enoyl-[acyl-carrier protein] reductase / trans-2-enoyl-CoA reductase (NAD+): DVK85_08850; enoyl-[acyl-carrier protein] reductase II: DVK85_10120. Alternatively: Hexadecanoyl-[acp] + NADP+ <=> trans-Hexadec-2-enoyl-[acp] + NADPH + H+ (R04970, EC 1.3.1.10). Catalysed by enoyl-[acyl-carrier protein] reductase I: DVK85_08855.

[Reaction sequence 2 (genes listed for only part of it)]
1. Acetyl-CoA <=> Malonyl-CoA. ATP + Acetyl-CoA + HCO3- <=> ADP + Orthophosphate + Malonyl-CoA (R00742, EC 6.4.1.2). Catalysed by acetyl-CoA carboxylase, biotin carboxylase subunit: accC (DVK85_04820); acetyl-CoA carboxylase carboxyl transferase subunit alpha: DVK85_01995; acetyl-CoA carboxylase carboxyl transferase subunit beta: accD (DVK85_03455); acetyl-CoA carboxylase biotin carboxyl carrier protein: accB (DVK85_04815).
2. Malonyl-CoA => Malonyl-[acyl-carrier protein]. Malonyl-CoA + Acyl-carrier protein <=> CoA + Malonyl-[acyl-carrier protein] (R01626, EC 2.3.1.39). Catalysed by [acyl-carrier-protein] S-malonyltransferase: fabD (DVK85_08075).
3. From the substrate of step 1: Acetyl-CoA => Acetyl-[acyl-carrier protein]. Reaction R01624. No gene is listed for this step.
4. Acetyl-[acyl-carrier protein] + Malonyl-[acyl-carrier protein] => Acetoacetyl-[acp]. Reaction R04355 (fabF), as in step 1 of reaction sequence 1.
Alternative to steps 3-4: Acetyl-CoA + Malonyl-[acyl-carrier protein] => Acetoacetyl-[acp]. Acetyl-CoA + Malonyl-[acyl-carrier protein] <=> Acetoacetyl-[acp] + CoA + CO2 (R10707, EC 2.3.1.180). Catalysed by 3-oxoacyl-[acyl-carrier-protein] synthase III: DVK85_01755, DVK85_02230, DVK85_02450, DVK85_04810.

[Further reactions]
Hexadecanoic acid => Palmitoyl-CoA. ATP + Hexadecanoic acid + CoA <=> AMP + Palmitoyl-CoA + Diphosphate (R01280, EC 6.2.1.3). Catalysed by long-chain-fatty-acid---CoA ligase: DVK85_12700.
Acyl-[acyl-carrier protein] + Malonyl-[acyl-carrier protein] => 3-Oxoacyl-[acyl-carrier protein]. Acyl-[acyl-carrier protein] + Malonyl-[acyl-carrier protein] <=> 3-Oxoacyl-[acyl-carrier protein] + CO2 + Acyl-carrier protein (R02768, EC 2.3.1.179). Catalysed by 3-oxoacyl-[acyl-carrier-protein] synthase II: fabF.
3-Oxoacyl-[acyl-carrier protein] <=> (3R)-3-Hydroxyacyl-[acyl-carrier protein]. (3R)-3-Hydroxyacyl-[acyl-carrier protein] + NADP+ <=> 3-Oxoacyl-[acyl-carrier protein] + NADPH + H+ (R02767, EC 1.1.1.100). Catalysed by 3-oxoacyl-[acyl-carrier protein] reductase: DVK85_12260, fabG.
(3R)-3-Hydroxyacyl-[acyl-carrier protein] <=> trans-2,3-Dehydroacyl-[acyl-carrier protein]. (3R)-3-Hydroxyacyl-[acyl-carrier protein] <=> trans-2,3-Dehydroacyl-[acyl-carrier protein] + H2O (R10208, EC 4.2.1.59). Catalysed by UDP-3-O-[3-hydroxymyristoyl] N-acetylglucosamine deacetylase / 3-hydroxyacyl-[acyl-carrier-protein] dehydratase: DVK85_10290.
trans-2,3-Dehydroacyl-[acyl-carrier protein] <=> Acyl-[acyl-carrier protein]. Acyl-[acyl-carrier protein] + NAD+ <=> trans-2,3-Dehydroacyl-[acyl-carrier protein] + NADH + H+ (R01403, EC 1.3.1.9). Catalysed by enoyl-[acyl-carrier protein] reductase I: DVK85_08855; enoyl-[acyl-carrier protein] reductase / trans-2-enoyl-CoA reductase (NAD+): DVK85_08850; enoyl-[acyl-carrier protein] reductase II: DVK85_10120.
trans-2,3-Dehydroacyl-[acyl-carrier protein] <=> Acyl-[acyl-carrier protein]. Acyl-[acyl-carrier protein] + NADP+ <=> trans-2,3-Dehydroacyl-[acyl-carrier protein] + NADPH + H+ (R01404, EC 1.3.1.10). Catalysed by enoyl-[acyl-carrier protein] reductase I: DVK85_08855.
Hexadecanoyl-[acp] + Malonyl-[acyl-carrier protein] => 3-Oxostearoyl-[acp]. Hexadecanoyl-[acp] + Malonyl-[acyl-carrier protein] <=> 3-Oxostearoyl-[acp] + Acyl-carrier protein + CO2 (R07762, EC 2.3.1.179). Catalysed by 3-oxoacyl-[acyl-carrier-protein] synthase II: fabF.
3-Oxostearoyl-[acp] <=> (3R)-3-Hydroxyoctadecanoyl-[acyl-carrier protein]. 3-Oxostearoyl-[acp] + NADPH + H+ <=> (3R)-3-Hydroxyoctadecanoyl-[acyl-carrier protein] + NADP+ (R07763, EC 1.1.1.100). Catalysed by 3-oxoacyl-[acyl-carrier protein] reductase: DVK85_12260, fabG.
(2E)-Octadecenoyl-[acp] <=> Octadecanoyl-[acyl-carrier protein]. (2E)-Octadecenoyl-[acp] + NADH + H+ <=> Octadecanoyl-[acyl-carrier protein] + NAD+ (R07765, EC 1.3.1.9). Catalysed by enoyl-[acyl-carrier protein] reductase I: DVK85_08855; enoyl-[acyl-carrier protein] reductase II: DVK85_10120.
Octadecanoyl-[acyl-carrier protein] => Oleoyl-[acyl-carrier protein]. Octadecanoyl-[acyl-carrier protein] + 2 Reduced ferredoxin + Oxygen + 2 H+ <=> Oleoyl-[acyl-carrier protein] + 2 Oxidized ferredoxin + 2 H2O (R03370, EC 1.14.19.2). Catalysed by acyl-[acyl-carrier protein] desaturase: DVK85_05795.
Hexadecanoyl-[acp] => Hexadecenoyl-[acyl-carrier protein]. Hexadecanoyl-[acp] + 2 Reduced ferredoxin + Oxygen + 2 H+ <=> Hexadecenoyl-[acyl-carrier protein] + 2 Oxidized ferredoxin + 2 H2O (R08161, EC 1.14.19.2). Catalysed by acyl-[acyl-carrier protein] desaturase: DVK85_05795.
Long-chain fatty acid => Long-chain acyl-CoA. ATP + Long-chain fatty acid + CoA <=> AMP + Diphosphate + Long-chain acyl-CoA (R00390, EC 6.2.1.3). Catalysed by long-chain-fatty-acid---CoA ligase: DVK85_12700.

[Other genes on the map]
DVK85_02455: acyl carrier protein [K02078]
DVK85_06970: acyl carrier protein [K02078]

Name of this pathway: Fatty acid biosynthesis - Flavobacterium arcticum
KEGG pathway fat00061
Class: Metabolism > Lipid metabolism

[Modules complete in this genome]
beta-Oxidation, acyl-CoA synthesis (M00086)
Fatty acid biosynthesis, initiation (M00082)
Fatty acid biosynthesis, elongation (M00083)
